Proteasomal Pup-dependent pathway in Micromonospora pattaloongensis

Class: Protein degradation. Proteins placed by automatic annotation (unreviewed entries).

Other members. Genes: pup (SAMN05444365_104381, A0A1H3P8A7), prcB (SAMN05444365_104380, A0A1H3P8E1), prcA (SAMN05444365_104379, A0A1H3P8I8), pafA (SAMN05444365_104377, A0A1H3P917)
